Ubiquitin mediated proteolysis - Haliaeetus albicilla (white-tailed eagle)
KEGG pathway hald04120
Organism: Haliaeetus albicilla (white-tailed eagle) (Eukaryotes > Animals > Birds > Accipitriformes)
Projected from a reference pathway through KEGG orthologs, so not all of it need apply to this organism.
Class: Genetic Information Processing > Folding, sorting and degradation

Genes:
- 104314827: ubiquitin [K02927]
- RPS27A (104311601): ubiquitin-40S ribosomal protein S27a [K02977]
- UBA2 (104310689): SUMO-activating enzyme subunit 2 [K10685; EC 6.2.1.45]
- UBA3 (104310713): NEDD8-activating enzyme E1 catalytic subunit [K10686; EC 6.2.1.64]
- UBA6 (104321667): ubiquitin-like modifier-activating enzyme 6 isoform X1 [K10699; EC 6.2.1.45]
- UBE2A (104312101): ubiquitin-conjugating enzyme E2 A [K10573; EC 2.3.2.23]
- UBE2B (104312474): ubiquitin-conjugating enzyme E2 B [K10574; EC 2.3.2.23]
- UBE2D3 (104319281): ubiquitin-conjugating enzyme E2 D3-like [K06689; EC 2.3.2.23]
- UBE2D2 (104314396): ubiquitin-conjugating enzyme E2 D2 isoform X1 [K06689; EC 2.3.2.23]
- UBE2D1 (104311590): ubiquitin-conjugating enzyme E2 D1 isoform X1 [K06689; EC 2.3.2.23]
- UBE2E1 (104310480): ubiquitin-conjugating enzyme E2 E1-like [K20217; EC 2.3.2.23]
- UBE2E1 (104316503): ubiquitin-conjugating enzyme E2 E1 [K20217; EC 2.3.2.23]
- UBE2E3 (104323399): ubiquitin-conjugating enzyme E2 E3 isoform X1 [K20217; EC 2.3.2.23]
- UBE2F (104311816): NEDD8-conjugating enzyme UBE2F isoform X1 [K10687; EC 2.3.2.34]
- UBE2G1 (104320013): ubiquitin-conjugating enzyme E2 G1 [K10575; EC 2.3.2.23]
- UBE2G2 (104322422): ubiquitin-conjugating enzyme E2 G2 isoform X1 [K04555; EC 2.3.2.23]
- UBE2H (104312366): ubiquitin-conjugating enzyme E2 H [K10576; EC 2.3.2.23]
- UBE2I (104318644): SUMO-conjugating enzyme UBC9 isoform X1 [K10577]
- UBE2J1 (104318547): ubiquitin-conjugating enzyme E2 J1 isoform X1 [K10578; EC 2.3.2.23]
- UBE2J2 (104320580): ubiquitin-conjugating enzyme E2 J2 isoform X1 [K04554; EC 2.3.2.23]
- UBE2K (104322082): ubiquitin-conjugating enzyme E2 K [K04649; EC 2.3.2.23]
- UBE2L3 (104322381): ubiquitin-conjugating enzyme E2 L3 isoform X1 [K04552; EC 2.3.2.23]
- UBE2N (104319238): ubiquitin-conjugating enzyme E2 N [K10580; EC 2.3.2.23]
- UBE2O (104317103): LOW QUALITY PROTEIN: E2/E3 hybrid ubiquitin-protein ligase UBE2O [K10581; EC 2.3.2.24]
- UBE2Q1 (104325869): ubiquitin-conjugating enzyme E2 Q1-like [K10582; EC 2.3.2.23]
- 104312842: ubiquitin-conjugating enzyme E2 Q2-like [K10582; EC 2.3.2.23]
- CDC34 (104325506): ubiquitin-conjugating enzyme E2 R1-like [K02207; EC 2.3.2.23]
- UBE2W (104322731): ubiquitin-conjugating enzyme E2 W [K10688; EC 2.3.2.23, 2.3.2.25]
- UBE2Z (104313293): ubiquitin-conjugating enzyme E2 Z [K10585; EC 2.3.2.23]
- UBE3A (104317173): ubiquitin-protein ligase E3A isoform X1 [K10587; EC 2.3.2.26]
- UBE3B (104310882): ubiquitin-protein ligase E3B-like [K10588; EC 2.3.2.26]
- UBE3C (104322285): ubiquitin-protein ligase E3C [K10589; EC 2.3.2.26]
- SMURF2 (104313938): E3 ubiquitin-protein ligase SMURF2 [K04678; EC 2.3.2.26]
- SMURF1 (104316073): E3 ubiquitin-protein ligase SMURF1 [K04678; EC 2.3.2.26]
- ITCH (104311958): E3 ubiquitin-protein ligase Itchy-like isoform X1 [K05632; EC 2.3.2.26]
- WWP1 (104324567): NEDD4-like E3 ubiquitin-protein ligase WWP1 [K05633; EC 2.3.2.26]
- TRIP12 (104318478): LOW QUALITY PROTEIN: E3 ubiquitin-protein ligase TRIP12 [K10590; EC 2.3.2.26]
- NEDD4 (104318612): E3 ubiquitin-protein ligase NEDD4 isoform X1 [K10591; EC 2.3.2.26]
- NEDD4L (104326027): E3 ubiquitin-protein ligase NEDD4-like isoform X1 [K13305; EC 2.3.2.26]
- UBR5 (104317961): E3 ubiquitin-protein ligase UBR5 [K10593; EC 2.3.2.26]
- HERC1 (104325901): LOW QUALITY PROTEIN: probable E3 ubiquitin-protein ligase HERC1 [K10594; EC 2.3.2.26]
- HERC2 (104310409): E3 ubiquitin-protein ligase HERC2 [K10595; EC 2.3.2.26]
- HERC3 (104315774): probable E3 ubiquitin-protein ligase HERC3 [K10614; EC 2.3.2.26]
- HERC4 (104311557): probable E3 ubiquitin-protein ligase HERC4 isoform X1 [K10615; EC 2.3.2.26]
- UBE4A (104322353): ubiquitin conjugation factor E4 A [K10596; EC 2.3.2.27]
- UBE4B (104316535): ubiquitin conjugation factor E4 B isoform X1 [K10597; EC 2.3.2.27]
- PPIL2 (104314834): peptidyl-prolyl cis-trans isomerase-like 2 isoform X1 [K10598; EC 5.2.1.8]
- PRPF19 (104322073): pre-mRNA-processing factor 19 [K10599; EC 2.3.2.27]
- UBOX5 (104313804): RING finger protein 37 isoform X1 [K10600; EC 2.3.2.27]
- MDM2 (104318061): E3 ubiquitin-protein ligase Mdm2 isoform X1 [K06643; EC 2.3.2.27]
- CBL (104313808): E3 ubiquitin-protein ligase CBL [K04707; EC 2.3.2.27]
- CBLB (104313430): E3 ubiquitin-protein ligase CBL-B [K22517; EC 2.3.2.27]
- SIAH1 (104312852): E3 ubiquitin-protein ligase SIAH1 isoform X1 [K04506; EC 2.3.2.27]
- 104315924: protein PML-like [K10054; EC 2.3.2.-]
- TRAF6 (104316940): TNF receptor-associated factor 6 [K03175; EC 2.3.2.27]
- MAP3K1 (104319316): mitogen-activated protein kinase kinase kinase 1 [K04416; EC 2.7.11.25]
- COP1 (104319735): E3 ubiquitin-protein ligase RFWD2-like [K10143; EC 2.3.2.27]
- RCHY1 (104311537): RING finger and CHY zinc finger domain-containing protein 1 [K10144; EC 2.3.2.27]
- BIRC2 (104325606): baculoviral IAP repeat-containing protein 2 [K16060]
- XIAP (104319745): LOW QUALITY PROTEIN: E3 ubiquitin-protein ligase XIAP-like [K04725; EC 2.3.2.27]
- BIRC7 (104324036): baculoviral IAP repeat-containing protein 7 [K16061]
- PIAS1 (104322294): E3 SUMO-protein ligase PIAS1 isoform X1 [K04706; EC 2.3.2.-]
- PIAS2 (104311517): E3 SUMO-protein ligase PIAS2 isoform X1 [K16063; EC 2.3.2.-]
- PIAS3 (104322589): LOW QUALITY PROTEIN: E3 SUMO-protein ligase PIAS3 [K16064; EC 2.3.2.-]
- PIAS4 (104324358): E3 SUMO-protein ligase PIAS4 [K16065; EC 2.3.2.27]
- MGRN1 (104310523): E3 ubiquitin-protein ligase MGRN1 [K10604; EC 2.3.2.27]
- BRCA1 (104325729): LOW QUALITY PROTEIN: breast cancer type 1 susceptibility protein homolog [K10605; EC 2.3.2.27]
- FANCL (104325617): E3 ubiquitin-protein ligase FANCL [K10606; EC 2.3.2.27]
- MID1 (104322416): E3 ubiquitin-protein ligase Midline-1 [K08285; EC 2.3.2.27]
- TRIM32 (104319843): E3 ubiquitin-protein ligase TRIM32 isoform X1 [K10607; EC 2.3.2.27]
- TRIM37 (104321112): E3 ubiquitin-protein ligase TRIM37 isoform X1 [K10608; EC 2.3.2.27]
- RBX1 (104318900): E3 ubiquitin-protein ligase RBX1 [K03868; EC 2.3.2.32]
- CUL1 (104323242): cullin-1 isoform X1 [K03347]
- SKP1 (104324276): S-phase kinase-associated protein 1 [K03094]
- FBXW11 (104322703): F-box/WD repeat-containing protein 11 [K03362]
- BTRC (104317823): F-box/WD repeat-containing protein 1A isoform X1 [K03362]
- SKP2 (104315675): S-phase kinase-associated protein 2 [K03875]
- RRP8 (104325868): F-box/WD repeat-containing protein 7-like [K10260]
- FBXO2 (104320267): LOW QUALITY PROTEIN: F-box only protein 2-like [K10099]
- FBXO4 (104322248): F-box only protein 4 isoform X1 [K10291]
- CUL2 (104317502): cullin-2 isoform X1 [K03870]
- ELOC (104312793): transcription elongation factor B polypeptide 1 [K03872]
- TCEB2 (104317262): transcription elongation factor B polypeptide 2 [K03873]
- CUL3 (104310944): cullin-3 [K03869]
- KLHL13 (104319424): kelch-like protein 13 [K10447]
- 104313579: kelch-like protein 13 [K10447]
- RHOBTB1 (104319476): rho-related BTB domain-containing protein 1 [K07868]
- CUL4A (104310865): cullin-4A isoform X1 [K10609]
- CUL4B (104316621): cullin-4B isoform X1 [K10609]
- DDB1 (104322693): DNA damage-binding protein 1 isoform X1 [K10610]
- DDB2 (104317689): DNA damage-binding protein 2 isoform X1 [K10140]
- ERCC8 (104323841): DNA excision repair protein ERCC-8-like isoform X1 [K10570]
- DET1 (104323940): DET1 homolog isoform X1 [K10571]
- RNF7 (104318622): RING-box protein 2-like [K10611]
- CUL5 (104325933): cullin-5 [K10612]
- SOCS1 (104318151): suppressor of cytokine signaling 1 [K04694]
- FBXW8 (104325895): F-box/WD repeat-containing protein 8 [K10264]
- ANAPC2 (104325994): anaphase-promoting complex subunit 2 [K03349]
- CDC20 (104320313): cell division cycle protein 20 homolog [K03363]
- FZR1 (104314574): fizzy-related protein homolog [K03364]
- ANAPC1 (104319941): anaphase-promoting complex subunit 1 [K03348]
- CDC27 (104319258): LOW QUALITY PROTEIN: cell division cycle protein 27 homolog [K03350]
- ANAPC4 (104315387): anaphase-promoting complex subunit 4 [K03351]
- ANAPC5 (104316781): LOW QUALITY PROTEIN: anaphase-promoting complex subunit 5 [K03352]
- CDC16 (104317021): cell division cycle protein 16 homolog [K03353]
- ANAPC7 (104323597): anaphase-promoting complex subunit 7 [K03354]
- CDC23 (104323097): cell division cycle protein 23 homolog [K03355]
- ANAPC10 (104315403): anaphase-promoting complex subunit 10 [K03357]
- ANAPC13 (104320754): anaphase-promoting complex subunit 13 [K12456]
- ANAPC16 (104315243): anaphase-promoting complex subunit 16 [K25229]
